Glutathione metabolism in Tepidibacillus decaturensis

Class: Sulfur metabolism. Proteins placed by automatic annotation (unreviewed entries).

Member: glutathione gamma-glutamate hydrolase (EC 3.4.19.13); gamma-glutamyltransferase (EC 2.3.2.2). Genes: U473_05705 (A0A135L3F6)
  an S-substituted glutathione + H2O = an S-substituted L-cysteinylglycine + L-glutamate [RHEA:59468]
  glutathione + H2O = L-cysteinylglycine + L-glutamate [RHEA:28807]
  an N-terminal (5-L-glutamyl)-[peptide] + an alpha-amino acid = 5-L-glutamyl amino acid + an N-terminal L-alpha-aminoacyl-[peptide] [RHEA:23904]
